Organism: Methylovulum psychrotolerans. Proteins placed by automatic annotation (unreviewed entries).

Sub-pathway: glycine from L-serine
Step 1 of 1: glycine hydroxymethyltransferase (EC 2.1.2.1). Genes: glyA (AADEFJLK_00443, A0A1Z4BZ00)
  (6R)-5,10-methylene-5,6,7,8-tetrahydrofolate + glycine + H2O = (6S)-5,6,7,8-tetrahydrofolate + L-serine [RHEA:15481]

Pathway: glycine biosynthesis (amino-acid biosynthesis) in Methylovulum psychrotolerans.
